MapMan bin: Protein translocation > nucleus > nucleocytoplasmic transport > nuclear pore complex (NPC) > nuclear basket > nucleoporin (NUP50)
Species: Oryza sativa ssp. japonica
Database: MapMan bin assignment (PLAZA 5.0)
Identifier: 23.5.1.1.5.1
Parent bin: Protein translocation > nucleus > nucleocytoplasmic transport > nuclear pore complex (NPC) > nuclear basket

Genes assigned to this bin (1):
- LOC4338497 (nuclear pore complex protein NUP50B)
